AGORA2 Eggerthella lenta 1160AFAA: Thiamine metabolism
Organism: Eggerthella lenta 1160AFAA
9 reactions and 24 genes.

- 5-amino-1-(5-phospho-D-ribosyl)imidazole + Water => 4-Amino-5-hydroxymethyl-2-methylpyrimidine + glycolaldehyde + 0.5 O2 + hydrogenphosphate in the cytosol. 4-amino-5-hydroxymethyl-2-methylpyrimidine synthetase, encoded by Eggerthella_lenta_1160AFAABroad.CDS.2784_CDS or Eggerthella_lenta_1160AFAABroad.CDS.2784.
- 4-Amino-5-hydroxymethyl-2-methylpyrimidine + ATP => 4-Amino-2-methyl-5-phosphomethylpyrimidine + ADP + proton in the cytosol. hydroxymethylpyrimidine kinase (ATP) (EC 2.7.1.49), encoded by Eggerthella_lenta_1160AFAABroad.CDS.2787 or Eggerthella_lenta_1160AFAABroad.CDS.2787_CDS.
- 4-Amino-2-methyl-5-phosphomethylpyrimidine + ATP => 2-Methyl-4-amino-5-hydroxymethylpyrimidine diphosphate + ADP in the cytosol. phosphomethylpyrimidine kinase (EC 2.7.4.7), encoded by Eggerthella_lenta_1160AFAABroad.CDS.2787_CDS or Eggerthella_lenta_1160AFAABroad.CDS.2787.
- 2-Methyl-4-amino-5-hydroxymethylpyrimidine diphosphate + 4-Methyl-5-(2-phosphoethyl)-thiazole + proton => Diphosphate + Thiamin monophosphate in the cytosol. thiamine-phosphate diphosphorylase (EC 2.5.1.3), encoded by Eggerthella_lenta_1160AFAABroad.CDS.2786 or Eggerthella_lenta_1160AFAABroad.CDS.2786_CDS.
- 5-amino-1-(5-phospho-D-ribosyl)imidazole + Water + Nicotinamide adenine dinucleotide => 4-Amino-2-methyl-5-phosphomethylpyrimidine + 2 Formate + 3 proton + Nicotinamide adenine dinucleotide - reduced in the cytosol. 4-amino-2-methyl-5-phosphomethylpyrimidine synthetase, no gene assigned.
- ATP + L-cysteine + 1-deoxy-D-xylulose 5-phosphate + L-tyrosine => 4-Hydroxy-benzyl alcohol + 4-Methyl-5-(2-phosphoethyl)-thiazole + L-alanine + AMP + Carbon dioxide + Water + proton + Diphosphate in the cytosol. thiazole phosphate synthesis, encoded by (Eggerthella_lenta_1160AFAABroad.CDS.1854_CDS or Eggerthella_lenta_1160AFAABroad.CDS.1462_CDS or Eggerthella_lenta_1160AFAABroad.CDS.1462 or Eggerthella_lenta_1160AFAABroad.CDS.1854 or Eggerthella_lenta_1160AFAABroad.CDS.3206 or Eggerthella_lenta_1160AFAABroad.CDS.3206_CDS) and unknown gene and (Eggerthella_lenta_1160AFAABroad.CDS.1397 or Eggerthella_lenta_1160AFAABroad.CDS.1397_CDS) and (Eggerthella_lenta_1160AFAABroad.CDS.1398 or Eggerthella_lenta_1160AFAABroad.CDS.1398_CDS) and unknown gene and (Eggerthella_lenta_1160AFAABroad.CDS.1396 or Eggerthella_lenta_1160AFAABroad.CDS.1396_CDS).
- ATP + Thiamin => AMP + proton + Thiamine diphosphate in the cytosol. Thiamin Pyrophosphokinase (Ec 2.7.6.2), encoded by Eggerthella_lenta_1160AFAABroad.CDS.2775 or Eggerthella_lenta_1160AFAABroad.CDS.2775_CDS.
- Water + Thiamin => 4-Amino-5-hydroxymethyl-2-methylpyrimidine + 4-Methyl-5-(2-hydroxyethyl)-thiazole + proton in the cytosol. thiaminase (EC 3.5.99.2), encoded by Eggerthella_lenta_1160AFAABroad.CDS.2682_CDS or Eggerthella_lenta_1160AFAABroad.CDS.2682.
- 4-Methyl-5-(2-hydroxyethyl)-thiazole + ATP => 4-Methyl-5-(2-phosphoethyl)-thiazole + ADP + proton in the cytosol. hydroxyethylthiazole kinase (EC 2.7.1.50), encoded by Eggerthella_lenta_1160AFAABroad.CDS.2785 or Eggerthella_lenta_1160AFAABroad.CDS.2785_CDS.